MapMan bin: Vesicle trafficking > ER export trafficking > Coat protein II (COPII) coatomer machinery > coat protein recruiting > small GTPase (Sar1)
Species: Avicennia marina
Database: MapMan bin assignment (PLAZA 5.0)
Identifier: 22.1.1.2.1
Parent bin: Vesicle trafficking > ER export trafficking > Coat protein II (COPII) coatomer machinery > coat protein recruiting

Genes assigned to this bin (5):
- MSTRG.10140
- MSTRG.18109
- MSTRG.20381
- MSTRG.21680
- MSTRG.27947
